LPS lipid A biosynthesis in Photobacterium proteolyticum

Class: Bacterial outer membrane biogenesis. Proteins placed by automatic annotation (unreviewed entries).

Member: UDP-N-acetylglucosamine diphosphorylase (EC 2.7.7.23); glucosamine-1-phosphate N-acetyltransferase (EC 2.3.1.157). Genes: glmU (BIT28_08505, A0A1Q9H0Z8)
  N-acetyl-alpha-D-glucosamine 1-phosphate + UTP + H(+) = UDP-N-acetyl-alpha-D-glucosamine + diphosphate [RHEA:13509]
  alpha-D-glucosamine 1-phosphate + acetyl-CoA = N-acetyl-alpha-D-glucosamine 1-phosphate + CoA + H(+) [RHEA:13725]
Member: UDP-3-O-(3-hydroxymyristoyl)glucosamine N-acyltransferase (EC 2.3.1.191). Genes: lpxD (BIT28_17555, A0A1Q9GW97)
  a UDP-3-O-[(3R)-3-hydroxyacyl]-alpha-D-glucosamine + a (3R)-hydroxyacyl-[ACP] = a UDP-2-N,3-O-bis[(3R)-3-hydroxyacyl]-alpha-D-glucosamine + holo-[ACP] + H(+) [RHEA:53836]
Member: lipid-A-disaccharide synthase (EC 2.4.1.182). Genes: lpxB (BIT28_17570, A0A1Q9GW90)
  a lipid X + a UDP-2-N,3-O-bis[(3R)-3-hydroxyacyl]-alpha-D-glucosamine = a lipid A disaccharide + UDP + H(+) [RHEA:67828]
